One subsystem of EMBL GEMs Brachymonas denitrificans DSM 15123, a genome-scale metabolic model of Brachymonas denitrificans DSM 15123: 18 reactions and 13 genes.
The model file names no subsystems; reactions are grouped by the subsystem or pathway that their identifiers have in BiGG, VMH, KEGG or MetaCyc, so a group may be only a fragment of its pathway.

- H2O + (S)-3-Hydroxyisobutyryl-CoA → CoA + H+ + 3-Hydroxy-2-methylpropanoate in the cytosol. 3-hydroxyisobutyryl-CoA hydrolase (EC 3.1.2.4), no gene assigned.
- NAD+ + 3-Hydroxy-2-methylpropanoate → H+ + NADH + (S)-Methylmalonate semialdehyde in the cytosol. 3-hydroxyisobutyrate dehydrogenase (EC 1.1.1.35), encoded by WP_091818158.1.
- H+ + 2 Pyruvate → (S)-2-Acetolactate + CO2 in the cytosol. Acetolactate synthase (EC 2.2.1.6), encoded by WP_091816313.1 and WP_091816315.1.
- (R)-2,3-Dihydroxy-3-methylbutanoate + NADP+ ⇌ (S)-2-Acetolactate + H+ + NADPH in the cytosol. Ketol-acid reductoisomerase (2,3-dihydroxy-3-methylbutanoate) (EC 1.1.1.86), encoded by WP_091816317.1.
- O2 + 2 Isobutyryl-CoA → 2 H2O + 2 2-Methylprop-2-enoyl-CoA in the cytosol. Acyl CoA dehydrogenase  isobutyryl CoA (EC 1.3.99.2), encoded by WP_091813507.1.
- (R)-2,3-Dihydroxy-3-methylbutanoate → 3-Methyl-2-oxobutanoate + H2O in the cytosol. Dihydroxy-acid dehydratase (2,3-dihydroxy-3-methylbutanoate) (EC 4.2.1.9), encoded by WP_091813284.1 or WP_091816428.1.
- 3-Methyl-2-oxobutanoate + Acetyl-CoA + H2O → 3-Carboxy-3-hydroxy-4-methylpentanoate + CoA + H+ in the cytosol. 2-isopropylmalate synthase (EC 2.3.3.13), encoded by WP_091816325.1.
- 2-Isopropylmaleate + H2O ⇌ 3-Carboxy-3-hydroxy-4-methylpentanoate in the cytosol. 2-isopropylmalate hydratase (EC 4.2.1.33), encoded by WP_091813765.1 or (WP_091813764.1 and WP_091813765.1).
- 2-Oxoglutarate + L-Valine ⇌ 3-Methyl-2-oxobutanoate + L-Glutamate in the cytosol. Valine transaminase (EC 2.6.1.6), encoded by WP_091812785.1.
- 2-Oxoglutarate + L-Isoleucine ⇌ (S)-3-Methyl-2-oxopentanoate + L-Glutamate in the cytosol. Isoleucine transaminase (EC 2.6.1.42), encoded by WP_091812785.1.
- 4-Methyl-2-oxopentanoate + L-Glutamate → 2-Oxoglutarate + L-Leucine in the cytosol. Leucine transaminase (irreversible) (EC 2.6.1.67), encoded by WP_091812785.1.
- 3-Carboxy-2-hydroxy-4-methylpentanoate + NAD+ → 3-Carboxy-4-methyl-2-oxopentanoate + H+ + NADH in the cytosol. 3-isopropylmalate dehydrogenase (EC 1.1.1.85), encoded by WP_091813762.1.
- 3-Carboxy-4-methyl-2-oxopentanoate + H+ → 4-Methyl-2-oxopentanoate + CO2 in the cytosol. 2-Oxo-4-methyl-3-carboxypentanoate decarboxylation (EC 1.1.1.85), spontaneous (no gene).
- 3-Carboxy-2-hydroxy-4-methylpentanoate ⇌ 2-Isopropylmaleate + H2O in the cytosol. 3-isopropylmalate dehydratase (EC 4.2.1.33), encoded by WP_091813765.1 or (WP_091813764.1 and WP_091813765.1).
- L-Threonine → 2-Oxobutanoate + Ammonium in the cytosol. L-threonine deaminase (EC 4.3.1.19), encoded by WP_091814087.1.
- 2-Oxobutanoate + H+ + Pyruvate → (S)-2-Aceto-2-hydroxybutanoate + CO2 in the cytosol. 2-aceto-2-hydroxybutanoate synthase (EC 2.2.1.6), encoded by WP_091816313.1 and WP_091816315.1.
- (S)-2-Aceto-2-hydroxybutanoate + H+ + NADPH ⇌ (R)-2,3-Dihydroxy-3-methylpentanoate + NADP+ in the cytosol. Ketol-acid reductoisomerase (2-Acetolactate) (EC 1.1.1.86), encoded by WP_091816317.1.
- (R)-2,3-Dihydroxy-3-methylpentanoate → (S)-3-Methyl-2-oxopentanoate + H2O in the cytosol. Dihydroxy-acid dehydratase (2,3-dihydroxy-3-methylpentanoate) (EC 4.2.1.9), encoded by WP_091813284.1 or WP_091816428.1.

Subsystem: Valine, leucine, and isoleucine metabolism